Glycine and Serine Metabolism in Dysgonomonas capnocytophagoides DSM 22835
Subsystem of EMBL GEMs Dysgonomonas capnocytophagoides DSM 22835, a genome-scale metabolic model of Dysgonomonas capnocytophagoides DSM 22835. It holds 9 reactions and 7 genes.
The model file names no subsystems; reactions are grouped by the subsystem or pathway that their identifiers have in BiGG, VMH, KEGG or MetaCyc, so a group may be only a fragment of its pathway.

1. D-serine dehydrogenase
   NADP+ + D-Serine ⇌ 2-Aminomalonate semialdehyde + H+ + NADPH  (cytosol)
   Genes: WP_026627599.1

2. L-serine dehydrogenase, EC 1.1.1.276
   NADP+ + L-Serine ⇌ 2-Aminomalonate semialdehyde + H+ + NADPH  (cytosol)
   Genes: WP_026627599.1

3. Phosphoglycerate dehydrogenase, EC 1.1.1.95
   3-Phospho-D-glycerate + NAD+ → 3-Phosphohydroxypyruvate + H+ + NADH  (cytosol)
   Genes: WP_026625460.1

4. Phosphoserine transaminase, EC 2.6.1.52
   3-Phosphohydroxypyruvate + L-Glutamate → 2-Oxoglutarate + O-Phospho-L-serine  (cytosol)
   Genes: WP_026625461.1

5. Phosphoserine phosphatase (L-serine), EC 3.1.3.3
   H2O + O-Phospho-L-serine → Phosphate + L-Serine  (cytosol)
   Genes: WP_026626863.1

6. Glycine hydroxymethyltransferase, reversible, EC 2.1.2.1
   L-Serine + 5,6,7,8-Tetrahydrofolate ⇌ Glycine + H2O + 5,10-Methylenetetrahydrofolate  (cytosol)
   Genes: WP_026625595.1

7. Glycine C-acetyltransferase, EC 2.3.1.37
   Acetyl-CoA + Glycine ⇌ L-2-Amino-3-oxobutanoate + CoA  (cytosol)
   Genes: WP_026626309.1

8. L-serine deaminase, EC 4.3.1.19
   L-Serine → Ammonium + Pyruvate  (cytosol)
   Genes: WP_026625740.1

9. D-serine deaminase, EC 4.3.1.18
   D-Serine → Ammonium + Pyruvate  (cytosol)
   Genes: WP_026625740.1